Organism: Phreatobacter cathodiphilus. Proteins placed by automatic annotation (unreviewed entries).

Sub-pathway: D-glyceraldehyde 3-phosphate and glycerone phosphate from D-glucose
Step 2 of 4: glucose-6-phosphate isomerase (EC 5.3.1.9). Genes: pgi (C6569_21535, A0A2S0NGW5)
  alpha-D-glucose 6-phosphate = beta-D-fructose 6-phosphate [RHEA:11816]
Step 4 of 4: fructose-bisphosphate aldolase (EC 4.1.2.13). Genes: C6569_03680 (A0A2S0N8H8)
  beta-D-fructose 1,6-bisphosphate = D-glyceraldehyde 3-phosphate + dihydroxyacetone phosphate [RHEA:14729]

Sub-pathway: D-glyceraldehyde 3-phosphate from glycerone phosphate
Step 1 of 1: triose-phosphate isomerase (EC 5.3.1.1). Genes: tpiA (C6569_09110, A0A2S0NHF1)
  D-glyceraldehyde 3-phosphate = dihydroxyacetone phosphate [RHEA:18585]

Sub-pathway: pyruvate from D-glyceraldehyde 3-phosphate
Step 2 of 5: phosphoglycerate kinase (EC 2.7.2.3). Genes: pgk (C6569_03670, A0A2S0NH63)
  (2R)-3-phosphoglycerate + ATP = (2R)-3-phospho-glyceroyl phosphate + ADP [RHEA:14801]
Step 3 of 5: phosphoglycerate mutase (2,3-diphosphoglycerate-dependent) (EC 5.4.2.11); phosphoglycerate mutase (2,3-diphosphoglycerate-independent) (EC 5.4.2.12). Genes: gpmA (C6569_14135, A0A2S0ND64)
  (2R)-2-phosphoglycerate = (2R)-3-phosphoglycerate [RHEA:15901]
Step 4 of 5: phosphopyruvate hydratase (EC 4.2.1.11). Genes: eno (C6569_07465, A0A2S0N9T9)
  (2R)-2-phosphoglycerate = phosphoenolpyruvate + H2O [RHEA:10164]
Step 5 of 5: pyruvate kinase (EC 2.7.1.40). Genes: pyk (C6569_12090, A0A2S0NC75)
  pyruvate + ATP = phosphoenolpyruvate + ADP + H(+) [RHEA:18157]

Pathway: glycolysis (carbohydrate degradation) in Phreatobacter cathodiphilus.
